DNA replication - Enterobacter pasteurii
KEGG pathway ept03030
Organism: Enterobacter pasteurii (Prokaryotes > Bacteria > Enterobacteria > Enterobacter)
Projected from a reference pathway through KEGG orthologs, so not all of it need apply to this organism.
Class: Genetic Information Processing > Replication and repair

Genes
HWQ17_22330: DNA polymerase III subunit theta [K02345; EC 2.7.7.7]
dnaQ (HWQ17_08280): DNA polymerase III subunit epsilon [K02342; EC 2.7.7.7]
dnaE (HWQ17_08440): DNA polymerase III subunit alpha [K02337; EC 2.7.7.7]
dnaX (HWQ17_07390): DNA polymerase III subunit gamma/tau [K02343; EC 2.7.7.7]
holB (HWQ17_04175): DNA polymerase III subunit delta' [K02341; EC 2.7.7.7]
holA (HWQ17_06540): DNA polymerase III subunit delta [K02340; EC 2.7.7.7]
HWQ17_09435: DNA polymerase III subunit psi [K02344; EC 2.7.7.7]
holC (HWQ17_15940): DNA polymerase III subunit chi [K02339; EC 2.7.7.7]
dnaN (HWQ17_13290): DNA polymerase III subunit beta [K02338; EC 2.7.7.7]
dnaB (HWQ17_11530): replicative DNA helicase [K02314; EC 5.6.2.3]
dnaG (HWQ17_16785): DNA primase [K02316; EC 2.7.7.101]
ssb1 (HWQ17_11485): single-stranded DNA-binding protein SSB1 [K03111]
rnhA (HWQ17_08285): ribonuclease HI [K03469; EC 3.1.26.4]
rnhB (HWQ17_08445): ribonuclease HII [K03470; EC 3.1.26.4]
polA (HWQ17_13565): DNA polymerase I [K02335; EC 2.7.7.7]
ligB (HWQ17_12760): NAD-dependent DNA ligase LigB [K01972; EC 6.5.1.2]
ligA (HWQ17_19955): NAD-dependent DNA ligase LigA [K01972; EC 6.5.1.2]
